One subsystem of AGORA2 Vibrio fluvialis PG41, a genome-scale metabolic model of Vibrio fluvialis PG41, version 2.01: 6 reactions and 9 genes.

reaction | equation | compartment | EC | gene rule | PMID
Sulfate adenyltransferase | ATP + GTP + H2O + sulfate -> 5-adenylyl sulfate(2-) + GDP + phosphate + Diphosphate | cytosol | 2.7.7.4 | (g.210314.CDS.1728) and (g.210314.CDS.1508) | -
Thiosulfate Sulfurtransferase | hydrogen cyanide + thiosulfate(2-) <-> H+ + Sulfite + thiocyanate | cytosol | 2.8.1.1 | g.210314.CDS.4886 | -
sulfite reductase (NADPH2) | 3 H2O + Hydrogen sulfide + 3 NADP+ <-> 5 H+ + 3 NADPH + Sulfite | cytosol | 1.8.2.2 | (g.210314.CDS.4128) and (g.210314.CDS.4678) | -
Thiosulfate thiol sulfurtransferase | 2 Reduced glutathione + thiosulfate(2-) <-> Oxidized glutathione + Hydrogen sulfide + Sulfite | cytosol | - | g.210314.CDS.4077 or g.210314.CDS.1414 | -
AMP,sulfite:thioredoxin-disulfide oxidoreductase(adenosine-5-phosphosulfate-forming) | H2O + Phosphoadenosine phosphosulfate + Reduced thioredoxin -> AMP + 2 H+ + phosphate + Sulfite + Oxidized thioredoxin | cytosol | 1.8.4.10 | g.210314.CDS.4025 | -
Thioredoxin reductase (EC 1.8.1.9) | H+ + NADPH + Oxidized thioredoxin <-> NADP+ + Reduced thioredoxin | cytosol | 1.8.1.9 | g.210314.CDS.483 | -

Subsystem: Sulfur metabolism